Pathway: Valine, leucine and isoleucine biosynthesis - Epilithonimonas zeae
KEGG pathway eze00290
Organism: Epilithonimonas zeae (Prokaryotes > Bacteria > Bacteroidota > Epilithonimonas)
Derived from the reference map by orthology, which does not show that the pathway is active here.
Class: Metabolism > Amino acid metabolism

Valine/isoleucine biosynthesis, pyruvate => valine / 2-oxobutanoate => isoleucine (module M00019, complete in this genome):
(1) Pyruvate => (S)-2-Acetolactate. (S)-2-Acetolactate + CO2 <=> 2 Pyruvate (R00226, EC 2.2.1.6). Catalysed by acetolactate synthase I/II/III large subunit: ilvB (KI430_07510); acetolactate synthase I/III small subunit: ilvN (KI430_07505).
(2) (S)-2-Acetolactate <=> 3-Hydroxy-3-methyl-2-oxobutanoic acid (R05071, EC 1.1.1.86). Catalysed by ketol-acid reductoisomerase: ilvC (KI430_07500).
(3) 3-Hydroxy-3-methyl-2-oxobutanoic acid <=> (R)-2,3-Dihydroxy-3-methylbutanoate. (R)-2,3-Dihydroxy-3-methylbutanoate + NADP+ <=> 3-Hydroxy-3-methyl-2-oxobutanoic acid + NADPH + H+ (R04440, EC 1.1.1.86). Catalysed by ketol-acid reductoisomerase: ilvC.
- Alternative to steps 2-3: (S)-2-Acetolactate => (R)-2,3-Dihydroxy-3-methylbutanoate. (R)-2,3-Dihydroxy-3-methylbutanoate + NADP+ <=> (S)-2-Acetolactate + NADPH + H+ (R04439, EC 1.1.1.86). Catalysed by ketol-acid reductoisomerase: ilvC.
(4) (R)-2,3-Dihydroxy-3-methylbutanoate => 3-Methyl-2-oxobutanoic acid. (R)-2,3-Dihydroxy-3-methylbutanoate <=> 3-Methyl-2-oxobutanoic acid + H2O (R04441, EC 4.2.1.9). Catalysed by dihydroxy-acid dehydratase: ilvD (KI430_07515).
(5) 3-Methyl-2-oxobutanoic acid => L-Valine. L-Valine + 2-Oxoglutarate <=> 3-Methyl-2-oxobutanoic acid + L-Glutamate (R01214, EC 2.6.1.42). Catalysed by branched-chain amino acid aminotransferase: KI430_03785, ilvE (KI430_07520).
(6) New starting compound: 2-Oxobutanoate => (S)-2-Aceto-2-hydroxybutanoate. Pyruvate + 2-Oxobutanoate <=> (S)-2-Aceto-2-hydroxybutanoate + CO2 (R08648, EC 2.2.1.6). Catalysed by acetolactate synthase I/II/III large subunit: ilvB; acetolactate synthase I/III small subunit: ilvN.
(7) (S)-2-Aceto-2-hydroxybutanoate <=> (R)-3-Hydroxy-3-methyl-2-oxopentanoate (R05069, EC 1.1.1.86). Catalysed by ketol-acid reductoisomerase: ilvC.
(8) (R)-3-Hydroxy-3-methyl-2-oxopentanoate <=> (R)-2,3-Dihydroxy-3-methylpentanoate. (R)-2,3-Dihydroxy-3-methylpentanoate + NADP+ <=> (R)-3-Hydroxy-3-methyl-2-oxopentanoate + NADPH + H+ (R05068, EC 1.1.1.86). Catalysed by ketol-acid reductoisomerase: ilvC.
(9) (R)-2,3-Dihydroxy-3-methylpentanoate => (S)-3-Methyl-2-oxopentanoic acid. (R)-2,3-Dihydroxy-3-methylpentanoate <=> (S)-3-Methyl-2-oxopentanoic acid + H2O (R05070, EC 4.2.1.9). Catalysed by dihydroxy-acid dehydratase: ilvD.
(10) (S)-3-Methyl-2-oxopentanoic acid => L-Isoleucine. L-Isoleucine + 2-Oxoglutarate <=> (S)-3-Methyl-2-oxopentanoic acid + L-Glutamate (R02199, EC 2.6.1.42). Catalysed by branched-chain amino acid aminotransferase: KI430_03785, ilvE.

Leucine biosynthesis, 2-oxoisovalerate => 2-oxoisocaproate (module M00432, complete in this genome):
(1) 3-Methyl-2-oxobutanoic acid + Acetyl-CoA => alpha-Isopropylmalate. alpha-Isopropylmalate + CoA <=> Acetyl-CoA + 3-Methyl-2-oxobutanoic acid + H2O (R01213, EC 2.3.3.13). Catalysed by 2-isopropylmalate synthase: KI430_09150.
(2) alpha-Isopropylmalate <=> (2R,3S)-3-Isopropylmalate. alpha-Isopropylmalate <=> 2-Isopropylmaleate + H2O (R03968, EC 4.2.1.33). Catalysed by 3-isopropylmalate/(R)-2-methylmalate dehydratase large subunit: leuC (KI430_09145); 3-isopropylmalate/(R)-2-methylmalate dehydratase small subunit: leuD (KI430_09140). Then: (2R,3S)-3-Isopropylmalate <=> 2-Isopropylmaleate + H2O (R04001, EC 4.2.1.33). Catalysed by 3-isopropylmalate/(R)-2-methylmalate dehydratase large subunit: leuC; 3-isopropylmalate/(R)-2-methylmalate dehydratase small subunit: leuD.
(3) (2R,3S)-3-Isopropylmalate => 4-Methyl-2-oxopentanoate. (2R,3S)-3-Isopropylmalate + NAD+ <=> (2S)-2-Isopropyl-3-oxosuccinate + NADH + H+ (R04426, EC 1.1.1.85). Catalysed by 3-isopropylmalate dehydrogenase: leuB (KI430_09135). Then: 4-Methyl-2-oxopentanoate + CO2 <=> (2S)-2-Isopropyl-3-oxosuccinate (R01652). Non-enzymatic.

Isoleucine biosynthesis, pyruvate => 2-oxobutanoate (module M00535, partly present):
(1) Pyruvate => (R)-2-Methylmalate. Reaction R07399. No gene is listed for this step.
(2) (R)-2-Methylmalate => 2-Methylmaleate. (R)-2-Methylmalate <=> 2-Methylmaleate + H2O (R03896, EC 4.2.1.35). Catalysed by 3-isopropylmalate/(R)-2-methylmalate dehydratase large subunit: leuC; 3-isopropylmalate/(R)-2-methylmalate dehydratase small subunit: leuD.
(3) 2-Methylmaleate => D-erythro-3-Methylmalate. 2-Methylmaleate + H2O <=> D-erythro-3-Methylmalate (R03898, EC 4.2.1.35). Catalysed by 3-isopropylmalate/(R)-2-methylmalate dehydratase large subunit: leuC; 3-isopropylmalate/(R)-2-methylmalate dehydratase small subunit: leuD.
(4) D-erythro-3-Methylmalate => 2-Oxobutanoate. 2-Oxobutanoate + CO2 + NADH + H+ <=> D-erythro-3-Methylmalate + NAD+ (R00994, EC 1.1.1.85). Catalysed by 3-isopropylmalate dehydrogenase: leuB.

Further reactions:
- L-Threonine => 2-Oxobutanoate. L-Threonine <=> 2-Oxobutanoate + Ammonia (R00996, EC 4.3.1.19). Catalysed by threonine dehydratase: ilvA (KI430_07490).
- L-Leucine <=> 4-Methyl-2-oxopentanoate. L-Leucine + 2-Oxoglutarate <=> 4-Methyl-2-oxopentanoate + L-Glutamate (R01090, EC 2.6.1.42). Catalysed by branched-chain amino acid aminotransferase: KI430_03785, ilvE.

Compounds on the reference map, across all species:
Pyruvate; Acetyl-CoA; 2-Oxobutanoate; L-Leucine; 3-Methyl-2-oxobutanoic acid; L-Valine; L-Threonine; 4-Methyl-2-oxopentanoate; L-Isoleucine; (S)-3-Methyl-2-oxopentanoic acid; 2-Methylmaleate; alpha-Isopropylmalate; (R)-2-Methylmalate; 2-Isopropylmaleate; 3-Hydroxy-3-methyl-2-oxobutanoic acid; (2S)-2-Isopropyl-3-oxosuccinate; (R)-2,3-Dihydroxy-3-methylbutanoate; (2R,3S)-3-Isopropylmalate; (S)-2-Aceto-2-hydroxybutanoate; (R)-2,3-Dihydroxy-3-methylpentanoate; (S)-2-Acetolactate; D-erythro-3-Methylmalate; (R)-3-Hydroxy-3-methyl-2-oxopentanoate

Modules complete in this genome:
- Valine/isoleucine biosynthesis, pyruvate => valine / 2-oxobutanoate => isoleucine (M00019)
- Isoleucine biosynthesis, threonine => 2-oxobutanoate => isoleucine (M00570)
- Leucine biosynthesis, 2-oxoisovalerate => 2-oxoisocaproate (M00432)

Related pathways:
- Glycine, serine and threonine metabolism; Valine, leucine and isoleucine degradation; Pyruvate metabolism
